Organism: Mycobacteroides chelonae. Proteins placed by automatic annotation (unreviewed entries).

Sub-pathway: pyridoxal 5'-phosphate from pyridoxine 5'-phosphate
Step 1 of 1: pyridoxal 5'-phosphate synthase (EC 1.4.3.5). Genes: pdxH (BKG84_07725, A0A1S1M4F6)
  pyridoxine 5'-phosphate + O2 = pyridoxal 5'-phosphate + H2O2 [RHEA:15149]
  pyridoxamine 5'-phosphate + O2 + H2O = pyridoxal 5'-phosphate + H2O2 + NH4(+) [RHEA:15817]

Pathway: pyridoxal 5'-phosphate salvage (cofactor metabolism) in Mycobacteroides chelonae.
